Minicystis-rosea (paromita98/RECONSTRUCTION-OF-GENOME-SCALE-METABOLIC-MODEL): PWY-8184
Organism: Minicystis rosea
4 reactions.

1. L-Leucine:2-oxoglutarate aminotransferase, EC 2.6.1.42
   2-Oxoglutarate + L-Leucine <=> L-Glutamate + 4MOP  (cytosol)

2. L-Valine:2-oxoglutarate aminotransferase, EC 2.6.1.42
   2-Oxoglutarate + L-Valine <=> L-Glutamate + 3-Methyl-2-oxobutanoate  (cytosol)

3. L-Isoleucine:2-oxoglutarate aminotransferase, EC 2.6.1.42
   2-Oxoglutarate + L-Isoleucine <=> L-Glutamate + 3MOP  (cytosol)

4. 2-oxobutanoate:ferredoxin 2-oxidoreductase (CoA-propionylating), EC 1.2.7.1, 1.2.7.2
   CoA + 2-Oxobutyrate + 2 Oxidizedferredoxin => CO2 + H+ + Propionyl-CoA + 2 Reducedferredoxin  (cytosol)